Glyoxylate and dicarboxylate metabolism - Chlorobaculum tepidum
KEGG pathway cte00630
Organism: Chlorobaculum tepidum (Prokaryotes > Bacteria > Chlorobiota > Chlorobaculum)
Derived from the reference map by orthology, which does not show that the pathway is active here.
Class: Metabolism > Carbohydrate metabolism

## Glyoxylate cycle (module M00012, partly present)
1) Acetyl-CoA + Oxaloacetate <=> Citrate. Citrate + CoA <=> Acetyl-CoA + H2O + Oxaloacetate (R00351, EC 2.3.3.1). Catalysed by citrate synthase: gltA (CT1834).
2) Citrate <=> cis-Aconitate. Citrate <=> cis-Aconitate + H2O (R01325, EC 4.2.1.3). Catalysed by aconitate hydratase 2 / 2-methylisocitrate dehydratase: acn (CT0543).
3) cis-Aconitate <=> Isocitrate. Isocitrate <=> cis-Aconitate + H2O (R01900, EC 4.2.1.3). Catalysed by aconitate hydratase 2 / 2-methylisocitrate dehydratase: acn.
4) Isocitrate => Glyoxylate. Reaction R00479. No gene is listed for this step.
5) Acetyl-CoA + Glyoxylate => (S)-Malate. Reaction R00472 or R00473 then R10612. No gene is listed for this step.
6) (S)-Malate <=> Oxaloacetate. (S)-Malate + NAD+ <=> Oxaloacetate + NADH + H+ (R00342, EC 1.1.1.37). Catalysed by malate dehydrogenase: mdh (CT1507).

## Further reactions
  (R)-Methylmalonyl-CoA <=> Succinyl-CoA (R00833, EC 5.4.99.2). Catalysed by methylmalonyl-CoA mutase, C-terminal domain: CT0799.
  D-Ribulose 1,5-bisphosphate => 2-Phosphoglycolate + 3-Phospho-D-glycerate. D-Ribulose 1,5-bisphosphate + Oxygen <=> 3-Phospho-D-glycerate + 2-Phosphoglycolate (R03140, EC 4.1.1.39). Catalysed by ribulose-bisphosphate carboxylase large chain: rbcL (CT1772).
  2-Phosphoglycolate => Glycolate. 2-Phosphoglycolate + H2O <=> Glycolate + Orthophosphate (R01334, EC 3.1.3.18). Catalysed by phosphoglycolate phosphatase: gph (CT0889), CT1236.
  Glycine => L-Serine. 5,10-Methylenetetrahydrofolate + Glycine + H2O <=> Tetrahydrofolate + L-Serine (R00945, EC 2.1.2.1). Catalysed by glycine hydroxymethyltransferase: glyA (CT1590).
  Glycine => Ammonia. Glycine + Tetrahydrofolate + NAD+ <=> 5,10-Methylenetetrahydrofolate + Ammonia + CO2 + NADH + H+ (R01221, EC 1.4.1.27). Catalysed by glycine cleavage system P protein (glycine dehydrogenase) subunit 1: gcvP1 (CT1625); glycine cleavage system P protein (glycine dehydrogenase) subunit 2: gcvP2 (CT2123); dihydrolipoyl dehydrogenase: lpd-1 (CT1298); glycine cleavage system T protein (aminomethyltransferase): gcvT (CT1788); glycine cleavage system H protein: gcvH (CT1626).
  L-Glutamate => L-Glutamine. ATP + L-Glutamate + Ammonia <=> ADP + Orthophosphate + L-Glutamine (R00253, EC 6.3.1.2). Catalysed by glutamine synthetase: glnA (CT1411).
  Acetate => Acetyl-CoA. ATP + Acetate + CoA <=> AMP + Diphosphate + Acetyl-CoA (R00235, EC 6.2.1.1). Catalysed by acetyl-CoA synthetase: acs (CT1652).
  N-Formylderivatives => Formate. 10-Formyltetrahydrofolate + H2O <=> Formate + Tetrahydrofolate (R00944, EC 3.5.1.10). Catalysed by formyltetrahydrofolate deformylase: purU (CT1825).

## Compounds on the reference map, across all species
Oxygen; CO2; Ammonia; Pyruvate; Acetyl-CoA; L-Glutamate; 2-Oxoglutarate; Hydrogen peroxide; Acetate; Oxaloacetate; Glycine; Succinate; Glyoxylate; L-Aspartate; Formate; L-Glutamine; L-Serine; Succinyl-CoA; Propanoyl-CoA; Glycerone phosphate; Butanoyl-CoA; (S)-Malate; Citrate; Glycolate; Hydroxypyruvate; 3-Phospho-D-glycerate; Oxalate; D-Glycerate; Glycolaldehyde; Isocitrate; Oxalyl-CoA; Acetoacetyl-CoA; cis-Aconitate; meso-Tartaric acid; 2-Phospho-D-glycerate; (S)-Methylmalonyl-CoA; Formyl-CoA; Crotonoyl-CoA; Pentanoyl-CoA; (R,R)-Tartaric acid; Dihydroxyfumarate; 2-Phosphoglycolate; 4-Hydroxy-2-oxoglutarate; 2-Hydroxy-3-oxopropanoate; D-Ribulose 1,5-bisphosphate; (R)-Methylmalonyl-CoA; Ethylene glycol; Mesaconate; 3-Ethylmalate; 3-Oxalomalate; 3-Propylmalate; Formyl phosphate; 2-Hydroxy-3-oxoadipate; 2-Hydroxy-3-oxosuccinate; trans-2,3-Epoxysuccinate; (R)-3-Hydroxybutanoyl-CoA; L-threo-3-Methylaspartate; L-Malyl-CoA; Iminoaspartate; L-erythro-3-Methylmalyl-CoA; 2-Methylfumaryl-CoA; N-Formylderivatives; (2S)-Ethylmalonyl-CoA; (2S)-Methylsuccinyl-CoA; D-erythro-3-Hydroxyaspartate; (2R)-Ethylmalonyl-CoA; D-Ribulose 1-phosphate

## Modules complete in this genome
  Glycine cleavage system (M00621)

## Related pathways
  Glycolysis / Gluconeogenesis; Citrate cycle (TCA cycle); Pentose phosphate pathway; Ascorbate and aldarate metabolism; Fatty acid degradation; Purine metabolism; Alanine, aspartate and glutamate metabolism; Glycine, serine and threonine metabolism; Cysteine and methionine metabolism; Pyruvate metabolism; Carbon fixation by Calvin cycle; Vitamin B6 metabolism; Nitrogen metabolism
